tetrahydrofolate biosynthesis II

Organism: Zea mays
Source: CornCyc table of 20230103 (computationally predicted pathway/genome database)

Reaction steps:
1. GTP + H2O => H+ + formate + 7,8-dihydroneopterin 3'-triphosphate (EC 3.5.4.16; GTP-CYCLOHYDRO-I-RXN)
   enzyme: GTP cyclohydrolase I, encoded by Zm00001eb067370, Zm00001eb432940
2. 7,8-dihydroneopterin 3'-triphosphate + H2O => H+ + 7,8-dihydroneopterin 3'-phosphate + diphosphate (EC 3.6.1.67; H2NEOPTERINP3PYROPHOSPHOHYDRO-RXN)
   no enzyme is linked to this step in the database
3. 7,8-dihydroneopterin 3'-phosphate + H2O => D-erythro-7,8-dihydroneopterin + phosphate (EC 3.6.1; DIHYDRONEOPTERIN-MONO-P-DEPHOS-RXN)
   no enzyme is linked to this step in the database
4. D-erythro-7,8-dihydroneopterin => glycolaldehyde + 6-(hydroxymethyl)-7,8-dihydropterin (EC 4.1.2.25; H2NEOPTERINALDOL-RXN)
   enzyme: dihydroneopterin aldolase, encoded by Zm00001eb027530, Zm00001eb039720, Zm00001eb039830
5. 6-(hydroxymethyl)-7,8-dihydropterin + ATP => H+ + (7,8-dihydropterin-6-yl)methyl diphosphate + AMP (EC 2.7.6.3; H2PTERIDINEPYROPHOSPHOKIN-RXN)
   enzyme: 2-amino-4-hydroxy-6-hydroxymethyldihydropteridine diphosphokinase, encoded by Zm00001eb319990
6. chorismate + L-glutamine => 4-amino-4-deoxychorismate + L-glutamate (EC 2.6.1.85; PABASYN-RXN)
   enzyme: 4-amino-4-deoxychorismate synthase, encoded by Zm00001eb272970
7. 4-amino-4-deoxychorismate => H+ + 4-aminobenzoate + pyruvate (EC 4.1.3.38; ADCLY-RXN)
   enzyme: aminodeoxychorismate lyase, encoded by Zm00001eb118930, Zm00001eb194920, Zm00001eb237500
8. (7,8-dihydropterin-6-yl)methyl diphosphate + 4-aminobenzoate => 7,8-dihydropteroate + diphosphate (EC 2.5.1.15; H2PTEROATESYNTH-RXN)
   enzyme: dihydropteroate synthase, encoded by Zm00001eb319990
   follows step 5
9. L-glutamate + 7,8-dihydropteroate + ATP => H+ + 7,8-dihydrofolate monoglutamate + phosphate + ADP (EC 6.3.2.12; DIHYDROFOLATESYNTH-RXN)
   enzyme: dihydrofolate synthetase, encoded by Zm00001eb137120, Zm00001eb410070
10. a 7,8-dihydrofolate + NADPH + H+ => a tetrahydrofolate + NADP+ (EC 1.5.1.3; DIHYDROFOLATEREDUCT-RXN)
   enzyme: dihydrofolate reductase, encoded by Zm00001eb027080, Zm00001eb081380, Zm00001eb111750, Zm00001eb112740, Zm00001eb169580, Zm00001eb179980, Zm00001eb331210
11. a tetrahydrofolate + L-glutamate + ATP => a tetrahydrofolate + ADP + phosphate (EC 6.3.2.17; FOLYLPOLYGLUTAMATESYNTH-RXN)
   enzyme: folylpoly-α-glutamate synthetase, encoded by Zm00001eb044170, Zm00001eb299330, Zm00001eb358850, Zm00001eb404110, Zm00001eb421680
12. 5,6,7,8-tetrahydrofolate + L-glutamate + ATP => 2 H+ + THF-L-glutamate + ADP + phosphate (EC 6.3.2.17; RXN-6102)
   enzyme: Tetrahydrofolate synthase, encoded by Zm00001eb044170, Zm00001eb299330, Zm00001eb358850, Zm00001eb404110, Zm00001eb421680
   follows step 10
13. UDP-α-D-glucose + 4-aminobenzoate => p-aminobenzoate-β-D-glucopyranosyl ester + UDP (RXN-6142)
   no enzyme is linked to this step in the database
   follows step 7
14. a 5,10-methenyltetrahydrofolate + H2O <=> an N10-formyltetrahydrofolate + H+ (EC 3.5.4.9; METHENYLTHFCYCLOHYDRO-RXN)
   enzyme: methenyltetrahydrofolate cyclohydrolase, encoded by Zm00001eb098250, Zm00001eb208240, Zm00001eb354230
15. an N10-formyltetrahydrofolate + ADP + phosphate <=> a tetrahydrofolate + ATP + formate (EC 6.3.4.3; FORMATETHFLIG-RXN)
   enzyme: formate:tetrahydropteroylpolyglutamate ligase, encoded by Zm00001eb314490

Genes (28): Zm00001eb067370, Zm00001eb432940, Zm00001eb027530, Zm00001eb039720, Zm00001eb039830, Zm00001eb319990, Zm00001eb272970, Zm00001eb118930, Zm00001eb194920, Zm00001eb237500, Zm00001eb137120, Zm00001eb410070, Zm00001eb027080, Zm00001eb081380, Zm00001eb111750, Zm00001eb112740, Zm00001eb169580, Zm00001eb179980, Zm00001eb331210, Zm00001eb044170, Zm00001eb299330, Zm00001eb358850, Zm00001eb404110, Zm00001eb421680, Zm00001eb098250, Zm00001eb208240, Zm00001eb354230, Zm00001eb314490

Identifier: PWY-3742
Pathway class: Folate Biosynthesis
Evidence in the reference record: computational

Summary (from the reference record of this pathway):
General information: Tetrahydrofolate (vitamin B9) and its derivatives, commonly termed folates, are vital cofactors for enzymes mediating one-carbon-transfer reactions [PMID 9190084] [PMID 10785666]. Folates are involved in a wide range of key metabolic functions including the biosynthesis of methionine, purines, thymidylate and panthotenate. In plants folates are also involved in photorespiration, amino acid metabolism and chloroplastic protein biosynthesis [PMID 11960743] [PMID 12644692]. The fluxes through C1 pathways mediated by folates are especially high for methylated compounds such as the secondary metabolites lignin, alkaloids and betaines and for primary metabolites such as choline, pectine and chlorophyll [PMID 11337394]. Although the biosynthetic steps in microbial folate biosynthesis essentially mirror the plant variant several differences are noteworthy. In contrast to the bacteria pathway (superpathway of tetrahydrofolate biosynthesis and salvage) which predominantly takes place in the cytosol, the plant variant of tetrahydrofolate biosynthesis is split between three subcellular compartments [PMID 11960743]. Several plant enzymes involved in the tetrahydrofolate biosynthesis differ from their microbial counterparts with regard to functionality, regulation and composition [PMID 9190084] [PMID 14745019] [PMID 15500462]. Plants prefer the polyglutamylated forms of folates (compare folate polyglutamylation, folate polyglutamylation II) since the turnover rate of those compounds is markedly increased [PMID 9190084] and meets the high demands for folates as observed in plants [PMID 11960743]. In addition the conjugated forms of folate facilitate the retention of the vitamin within the cell and its subcellular compartments [PMID 1916088]. Bacteria, fungi, and plants synthesize folates de novo, but humans are unable to synthesize folate and need a dietary supply. Lack of folate is the most serious vitamin deficiency decease for humans and results in reduced DNA synthesis and cell division rate. Folates are, to a varying degree, all unstable, due to the oxidative cleavage into pteridine and pPABA glutamate moieties which is additionally promoted by light. The high demand for folate in fundamental metabolic processes and their chemical susceptibility to oxygen and light may be part of the difficulties to prevent folate deficiency even in highly developed countries and has aroused intensive research to genetically engineer the folate biosynthetic pathway. Special information: Folates are tripartite molecules and are made up of pterin, p-aminobenzoate (pABA) and glutamate moieties. In plants the pterin moiety is formed from GTP in the cytosol, which couples to pABA (synthesized in plastids) in mitochondria followed by subsequent glutamylation and reduction steps which may take place in cytosol, mitochondria and plastids [PMID 11960743] [PMID 11752472]. The one-carbon units are either attached to the N-5 of the pterin moiety, to the N-10 of the pAPA moiety or are brigded in between those two (e.g. 5,10-methenyl or methylene-THF). Increased efforts in research to unravel the plant folate biosynthesis have recently resulted in the cloning of the missing plant enzymes - aminodeoxychorismate synthase (ADCS) [PMID 14745019], aminodeoxychorismate lyase (ADC lyase) [PMID 15500462] and dihydroneopterin aldolase (DHN aldolase) [PMID 15107504] [PMID 15165863]completing the enzymatic steps in folate biosynthesis. In the pABA branch a reaction unique to plants has been identified, which reversibly converts pABA to its glucose ester by a cytosolic glucosyltransferase. It has been shown that most of the pAPA in plants exists as glucose ester. Although the physiological function of this reaction remains to be elucidated the glucose ester was proposed to be involved in storage and transportation processes of pAPA [PMID 12668665]. The complete set of folate enzymes is only present in mitochondria. However, the recent discovery that folylpolyglutamate synthases are present in cytosol, mitochondria and plastids with each of them encoded by a different gene in Arabidopsis thaliana [PMID 11752472] points to the fact that at least parts of the pathway can be carried out independently in those compartments. Interestingly, the enzyme hydrolyzing the polyglutamylated folates (γ-glutamyl hydrolase) has been found to be an extracellular enzyme in plants [PMID 8912628]. Consequently, the transport and exact conversion of folates and their derivatives within the different cell compartments and their regulation pattern remains to be clarified before successfully attempting the endeavor to genetically engineer this pathway.
